# Achromobacter xylosoxidans NCTC10807

Carbohydrate-active enzymes of this genome, by CAZy family (locus or protein name [GenBank protein]).
Taxonomy ID: 85698
Lineage: cellular organisms; Bacteria; Pseudomonadati; Pseudomonadota; Betaproteobacteria; Burkholderiales; Alcaligenaceae; Achromobacter
Glycoside Hydrolases (GH) in 24 proteins; GlycosylTransferases (GT) in 51 proteins; Polysaccharide Lyases (PL) in 1 proteins; Carbohydrate Esterases (CE) in 3 proteins; Carbohydrate-Binding Modules (CBM) in 6 proteins

GH3
  ERS451415_04634 (NagZ) [CKH98543.1]
GH13
  ERS451415_04240 (TreZ) [CKH87615.1]
  ERS451415_04236 (Glge2) [CKH87484.1]
  ERS451415_04242 (TreY) [CKH87688.1]
  ERS451415_04237 (TreS) [CKH87522.1]
GH15
  ERS451415_04533 [CKH95911.1]
GH23
  ERS451415_00602 (Slt_1) [CKG82014.1]
  ERS451415_04970 [CKI06958.1]
  ERS451415_05967 (Slt_2) [CKI23374.1]
GH23+CBM50+CBM50
  ERS451415_00714 (MltD) [CKG85181.1]
GH31
  ERS451415_00832 (YicI) [CKG88273.1]
GH73
  ERS451415_02437 (FlgJ) [CKH30351.1]
GH77
  ERS451415_04241 (MalQ) [CKH87659.1]
GH102
  ERS451415_00370 (MltA) [CKG75378.1]
GH103
  ERS451415_01622 (Mltb_2) [CKH08570.1]
  ERS451415_01584 (Mltb_1) [CKH07735.1]
  ERS451415_04033 (Mltb_3) [CKH81729.1]
GHnc
  ERS451415_04741 [CKI01203.1]
  ERS451415_01107 [CKG95583.1]
  ERS451415_05901 [CKI22405.1]
  ERS451415_02514 (YceG) [CKH32687.1]
GT2
  ERS451415_00277 (Yfdh_1) [CKG72585.1]
  ERS451415_02145 [CKH21737.1]
  ERS451415_00352 (Kfoc_1) [CKG74846.1]
  ERS451415_00967 (Kfoc_2) [CKG91888.1]
  ERS451415_04212 (Kfoc_3) [CKH86761.1]
  ERS451415_01898 (SunS) [CKH15187.1]
  ERS451415_02128 (PgaC) [CKH21236.1]
  ERS451415_04365 [CKH91262.1]
  ERS451415_04362 (SpsA) [CKH91200.1]
  ERS451415_04221 (WbbL) [CKH87046.1]
  ERS451415_00728 (Yfdh_2) [CKG85509.1]
GT4
  ERS451415_02722 [CKH39724.1]
  ERS451415_04217 (Msha_3) [CKH86918.1]
  ERS451415_01896 (Msha_1) [CKH15114.1]
  ERS451415_00286 (Pimb_1) [CKG72904.1]
  ERS451415_05791 (Pimb_4) [CKI20881.1]
  ERS451415_06047 (Mfpsa_3) [CKI24519.1]
  ERS451415_06029 (Pimb_5) (fragment) [CKI24258.1]
  ERS451415_04367 (Msha_4) [CKH91313.1]
  ERS451415_01899 [CKH15209.1]
  ERS451415_04758 (Pimb_2) [CKI01619.1]
  ERS451415_05977 (Mgta_2) [CKI23507.1]
  ERS451415_06036 [CKI24360.1]
  ERS451415_04364 [CKH91239.1]
  ERS451415_05394 (TagE) [CKI15053.1]
  ERS451415_06026 [CKI24216.1]
  ERS451415_01901 (RfaG) [CKH15322.1]
  ERS451415_04210 [CKH86700.1]
  ERS451415_05393 (Pimb_3) [CKI15039.1]
  ERS451415_05392 (Glga_2) [CKI15022.1]
  ERS451415_00245 (Mfpsa_1) [CKG71600.1]
  ERS451415_06033 [CKI24319.1]
  ERS451415_05396 (Mfpsa_2) [CKI15081.1]
  ERS451415_01996 (Msha_2) [CKH17822.1]
GT5
  ERS451415_04235 (Glga_1) [CKH87452.1]
GT9
  ERS451415_06022 (RfaC) [CKI24155.1]
  ERS451415_04211 (Rfaf_2) [CKH86732.1]
GT19
  ERS451415_02493 (LpxB) [CKH31964.1]
GT28
  ERS451415_00805 (MurG) [CKG87572.1]
GT30
  ERS451415_06021 (WaaA) [CKI24138.1]
GT51
  ERS451415_02124 (Mrca_1) [CKH21057.1]
  ERS451415_03917 (Pbpd_2) [CKH78234.1]
  ERS451415_06095 (Mrca_2) [CKI25254.1]
  ERS451415_00621 (Pbpd_1) [CKG82569.1]
GT73
  ERS451415_01925 [CKH15955.1]
  ERS451415_00285 [CKG72866.1]
GT104
  ERS451415_04314 [CKH89803.1]
GT119
  ERS451415_00804 (FtsW) [CKG87522.1]
  ERS451415_05914 (MrdB) [CKI22595.1]
GT121
  ERS451415_01226 (RfaL) [CKG98839.1]
GTnc
  ERS451415_01225 (Rfaq_1) [CKG98816.1]
PL1
  ERS451415_02728 (PelA) [CKH39919.1]
CE4
  ERS451415_01541 [CKH06626.1]
CE4+GH153
  ERS451415_02129 (PgaB) [CKH21265.1]
CE11
  ERS451415_00811 (LpxC) [CKG87731.1]
CBM48+GH13
  ERS451415_04238 (GlgB) [CKH87553.1]
  ERS451415_04239 (GlgX) [CKH87581.1]
CBM50
  ERS451415_02624 (Nlpd_2) [CKH36356.1]
  ERS451415_05098 (Nlpd_3) [CKI09738.1]
  ERS451415_05524 (YgaU) [CKI17017.1]